A KEGG organism pathway
Organism: Diabrotica virgifera virgifera (western corn rootworm) (Eukaryotes > Animals > Insects > Coleoptera)
Genes are placed on KEGG's reference pathway by orthology. The organism may not use every step.

Genes:
  Egfr (126891998): epidermal growth factor receptor [K04361; EC 2.7.10.1]
  114327208: scavenger receptor class B member 1 [K13885]
  114331101: scavenger receptor class B member 1-like isoform X1 [K13885]
  114331819: protein croquemort isoform X1 [K13885]
  114331820: protein peste isoform X1 [K13885]
  emp (114333418): lysosome membrane protein 2 isoform X1 [K13885]
  114336201: scavenger receptor class B member 1 isoform X1 [K13885]
  114338892: scavenger receptor class B member 1-like [K13885]
  126881394: scavenger receptor class B member 1-like isoform X1 [K13885]
  114330321: CD63 antigen-like [K06508]
  114331726: uncharacterized protein LOC114331726 isoform X1 [K06528]
  126883030: uncharacterized protein LOC126883030 [K06528]
  ome (126892057): venom dipeptidyl peptidase 4 [K01278; EC 3.4.14.5]
  126892745: venom dipeptidyl peptidase 4 isoform X1 [K01278; EC 3.4.14.5]
  ALiX (114329754): programmed cell death 6-interacting protein [K12200]
  114324494: IST1 homolog isoform X2 [K19476]
  Chmp1 (114346158): charged multivesicular body protein 1b [K12197]
  shrb (114337301): charged multivesicular body protein 4b [K12194]
  114325542: charged multivesicular body protein 7 [K15053]
  Vps4 (114330523): vacuolar protein sorting-associated protein 4 [K12196]
  114331038: uncharacterized protein LOC114331038 [K12196]
  114328502: 23 kDa integral membrane protein isoform X1 [K06497]
  114332818: CD63 antigen isoform X1 [K06497]
  114336234: CD63 antigen [K06497]
  126880025: 23 kDa integral membrane protein-like isoform X1 [K06497]
  126880185: CD63 antigen-like isoform X1 [K06497]
  126880347: CD63 antigen-like [K06497]
  TSG101 (126892919): tumor susceptibility gene 101 protein isoform X1 [K12183]

This pathway is Virion - Hepatitis viruses - Diabrotica virgifera virgifera (western corn rootworm).
KEGG pathway dvv03272
Class: Genetic Information Processing > Information processing in viruses
